Organism: Orenia marismortui. Proteins placed by automatic annotation (unreviewed entries).

Other members. Genes: C7959_10556 (A0A4R8H074), C7959_10559 (A0A4V3GYH0)

Pathway: Fe-Mo cofactor biosynthesis (cofactor biosynthesis) in Orenia marismortui.
